# Mannose type O-glycan biosynthesis - Magallana gigas (Pacific oyster)
KEGG pathway crg00515
Organism: Magallana gigas (Pacific oyster) (Eukaryotes > Animals > other Protostomes > Mollusks)
The steps and any description are KEGG's general ones. This genome's genes are matched to them by orthology.
Class: Metabolism > Glycan biosynthesis and metabolism

[O-glycan biosynthesis, mannose type (core M3) (module M00872, complete in this genome)]
1. Dolichyl phosphate D-mannose + [Protein]-L-serine => (Man)1 (Ser/Thr)1. Dolichyl phosphate D-mannose + [Protein]-L-serine <=> Dolichyl phosphate + G13027 (R07620, EC 2.4.1.109). Catalysed by dolichyl-phosphate-mannose-protein mannosyltransferase: 105320843, 105330841.
2. (Man)1 (Ser/Thr)1 => (GlcNAc)1 (Man)1 (Ser/Thr)1. UDP-N-acetyl-D-glucosamine + G13027 <=> UDP + G13087 (R11407, EC 2.4.1.312). Catalysed by protein O-mannose beta-1,4-N-acetylglucosaminyltransferase: 105322469.
3. (GlcNAc)1 (Man)1 (Ser/Thr)1 => O-mannose core M3. G13087 + UDP-N-acetyl-D-galactosamine <=> O-mannose core M3 + UDP (R12292, EC 2.4.1.313). Catalysed by beta-1,3-N-acetylgalactosaminyltransferase 2: 105332774.
4. O-mannose core M3 => Phospho-core M3. O-mannose core M3 + ATP <=> Phospho-core M3 + ADP (R12293, EC 2.7.1.183). Catalysed by glycoprotein-mannosyl O6-kinase: 105333495, 105333837, 105333838, 105343841, 117690447.
5. New starting compound: CTP + D-Ribitol 5-phosphate => CDP-ribitol. CTP + D-Ribitol 5-phosphate <=> Diphosphate + CDP-ribitol (R02921, EC 2.7.7.40). Catalysed by D-ribitol-5-phosphate cytidylyltransferase: 105337338.
6. CDP-ribitol + Phospho-core M3 => (GalNAc)1 (GlcNAc)1 (Man)1 (Rib-ol)1 (P)2 (Ser/Thr)1. Phospho-core M3 + CDP-ribitol <=> G13093 + CMP (R12294, EC 2.7.8.-). Catalysed by fukutin: 105321603.
7. (GalNAc)1 (GlcNAc)1 (Man)1 (Rib-ol)1 (P)2 (Ser/Thr)1 => (GalNAc)1 (GlcNAc)1 (Man)1 (Rib-ol)2 (P)3 (Ser/Thr)1. G13093 + CDP-ribitol <=> G13094 + CMP (R12295, EC 2.7.8.-). Catalysed by fukutin-related protein: 105336764.
8. (GalNAc)1 (GlcNAc)1 (Man)1 (Rib-ol)2 (P)3 (Ser/Thr)1 => (GalNAc)1 (GlcNAc)1 (Man)1 (Rib-ol)2 (Xyl)1 (P)3 (Ser/Thr)1. UDP-D-xylose + G13094 <=> UDP + G13095 (R12244, EC 2.4.2.61). Catalysed by alpha-dystroglycan beta1,4-xylosyltransferase: 105323570.
9. (GalNAc)1 (GlcNAc)1 (Man)1 (Rib-ol)2 (Xyl)1 (P)3 (Ser/Thr)1 => (GalNAc)1 (GlcA)1 (GlcNAc)1 (Man)1 (Rib-ol)2 (Xyl)1 (P)3 (Ser/Thr)1. G13095 + UDP-D-glucuronate <=> G13096 + UDP (R12296, EC 2.4.1.-). Catalysed by beta-1,4-glucuronyltransferase 1: 105329187.
10. (GalNAc)1 (GlcA)1 (GlcNAc)1 (Man)1 (Rib-ol)2 (Xyl)1 (P)3 (Ser/Thr)1 => (GalNAc)1 (GlcA)1 (GlcNAc)1 (Man)1 (Rib-ol)2 (Xyl)2 (P)3 (Ser/Thr)1. G13096 + UDP-D-xylose <=> G13097 + UDP (R12297, EC 2.4.2.-). Catalysed by glycosyltransferase-like protein LARGE: 105325011.
11. (GalNAc)1 (GlcA)1 (GlcNAc)1 (Man)1 (Rib-ol)2 (Xyl)2 (P)3 (Ser/Thr)1 => (GalNAc)1 (GlcA)2 (GlcNAc)1 (Man)1 (Rib-ol)2 (Xyl)2 (P)3 (Ser/Thr)1. G13097 + UDP-D-glucuronate <=> G13098 + UDP (R12298, EC 2.4.1.-). Catalysed by glycosyltransferase-like protein LARGE: 105325011.

[Further reactions]
(Man)1 (Ser/Thr)1 => (GlcNAc)1 (Man)1 (Ser/Thr)1. UDP-N-acetyl-D-glucosamine + G13027 <=> UDP + G13026 (R07619, EC 2.4.1.-). Catalysed by beta-1,2-N-acetylglucosaminyltransferase: 105326145, 117684167.

[Other genes on the map]
105325103: beta-1,4-N-acetylgalactosaminyltransferase bre-4-like [K07966; EC 2.4.1.22, 2.4.1.90, 2.4.1.38, 2.4.1.-]
105333755: beta-1,4-galactosyltransferase 1-like isoform X2 [K07966; EC 2.4.1.22, 2.4.1.90, 2.4.1.38, 2.4.1.-]
105341848: beta-1,4-galactosyltransferase 4-like [K07966; EC 2.4.1.22, 2.4.1.90, 2.4.1.38, 2.4.1.-]
105341851: beta-1,4-galactosyltransferase 4 isoform X1 [K07966; EC 2.4.1.22, 2.4.1.90, 2.4.1.38, 2.4.1.-]
117684696: beta-1,4-galactosyltransferase 4 [K07966; EC 2.4.1.22, 2.4.1.90, 2.4.1.38, 2.4.1.-]
105319220: beta-1,4-galactosyltransferase 4-like [K07968; EC 2.4.1.90, 2.4.1.38, 2.4.1.-]
105323048: beta-1,4-N-acetylgalactosaminyltransferase bre-4 [K07968; EC 2.4.1.90, 2.4.1.38, 2.4.1.-]

[Modules complete in this genome]
O-glycan biosynthesis, mannose type (core M3) (M00872)
